Pathway: Propanoate metabolism - Gaopeijia maritima
KEGG pathway gmt00640
Organism: Gaopeijia maritima (Prokaryotes > Bacteria > Gemmatimonadota > Gaopeijia)
Projected from a reference pathway through KEGG orthologs, so not all of it need apply to this organism.
Only part of this genome's gene assignments is listed here.
Class: Metabolism > Carbohydrate metabolism

Reactions
Propanoyl-CoA <=> Propenoyl-CoA. Propanoyl-CoA + Oxygen <=> Propenoyl-CoA + Hydrogen peroxide (R12356, EC 1.3.3.6). Catalysed by acyl-CoA oxidase: V3331_09960.
3-Oxopropanoate => Acetyl-CoA. 3-Oxopropanoate + CoA + NAD+ <=> Acetyl-CoA + CO2 + NADH + H+ (R00705, EC 1.2.1.18, 1.2.1.27). Catalysed by malonate-semialdehyde dehydrogenase (acetylating) / methylmalonate-semialdehyde dehydrogenase: V3331_12595.
3-Oxopropanoate => Acetyl-CoA. 3-Oxopropanoate + CoA + NADP+ <=> Acetyl-CoA + CO2 + NADPH + H+ (R00706, EC 1.2.1.18). Catalysed by malonate-semialdehyde dehydrogenase (acetylating) / methylmalonate-semialdehyde dehydrogenase: V3331_12595.
(S)-Methylmalonyl-CoA <=> (R)-Methylmalonyl-CoA. (R)-Methylmalonyl-CoA <=> (S)-Methylmalonyl-CoA (R02765, EC 5.1.99.1). Catalysed by methylmalonyl-CoA/ethylmalonyl-CoA epimerase: mce (V3331_03475).
(Z)-But-2-ene-1,2,3-tricarboxylate <=> (2S,3R)-3-Hydroxybutane-1,2,3-tricarboxylate. (2S,3R)-3-Hydroxybutane-1,2,3-tricarboxylate <=> (Z)-But-2-ene-1,2,3-tricarboxylate + H2O (R04425, EC 4.2.1.99). Catalysed by aconitate hydratase A / 2-methylisocitrate dehydratase: acnA (V3331_07290).
Propanoyl-CoA <=> Propionyladenylate. Propionyladenylate + CoA <=> AMP + Propanoyl-CoA (R00926, EC 6.2.1.1). Catalysed by acetyl-CoA synthetase: acs (V3331_02375).
Propionyladenylate <=> Propanoate. ATP + Propanoate <=> Diphosphate + Propionyladenylate (R01354, EC 6.2.1.1). Catalysed by acetyl-CoA synthetase: acs.
Propanoyl phosphate <=> Propanoyl-CoA. Propanoyl-CoA + Orthophosphate <=> Propanoyl phosphate + CoA (R00921, EC 2.3.1.8). Catalysed by phosphate acetyltransferase: pta (V3331_08250).
Thiamin diphosphate + 2-Oxobutanoate => 2-(alpha-Hydroxypropyl)thiamine diphosphate. 2-Oxobutanoate + Thiamin diphosphate <=> 2-(alpha-Hydroxypropyl)thiamine diphosphate + CO2 (R10996, EC 1.2.4.4). Catalysed by 2-oxoisovalerate dehydrogenase E1 component: V3331_01530, V3331_10900.
2-(alpha-Hydroxypropyl)thiamine diphosphate + Enzyme N6-(lipoyl)lysine <=> Enzyme N6-(S-propyldihydrolipoyl)lysine + Thiamin diphosphate (R10997, EC 1.2.4.4). Catalysed by 2-oxoisovalerate dehydrogenase E1 component: V3331_01530, V3331_10900.
Enzyme N6-(dihydrolipoyl)lysine => Enzyme N6-(lipoyl)lysine. Enzyme N6-(dihydrolipoyl)lysine + NAD+ <=> Enzyme N6-(lipoyl)lysine + NADH + H+ (R07618, EC 1.8.1.4). Catalysed by dihydrolipoyl dehydrogenase: lpdA (V3331_13640).
Acetyl-CoA => Malonyl-CoA. ATP + Acetyl-CoA + HCO3- <=> ADP + Orthophosphate + Malonyl-CoA (R00742, EC 6.4.1.2). Catalysed by acetyl-CoA carboxylase, biotin carboxylase subunit: accC (V3331_06555), accC (V3331_08420); acetyl-CoA carboxylase carboxyl transferase subunit beta: accD (V3331_03405); acetyl-CoA carboxylase biotin carboxyl carrier protein: accB (V3331_08425).
(S)-Methylmalonate semialdehyde => Propanoyl-CoA. (S)-Methylmalonate semialdehyde + CoA + NAD+ <=> Propanoyl-CoA + CO2 + NADH + H+ (R00935, EC 1.2.1.27). Catalysed by malonate-semialdehyde dehydrogenase (acetylating) / methylmalonate-semialdehyde dehydrogenase: V3331_12595.
Succinate <=> Succinyl-CoA. ATP + Succinate + CoA <=> ADP + Orthophosphate + Succinyl-CoA (R00405, EC 6.2.1.5). Catalysed by succinyl-CoA synthetase alpha subunit: sucD (V3331_06730); succinyl-CoA synthetase beta subunit: sucC (V3331_06735).
